MapMan bin: DNA damage response > nucleotide excision repair (NER) > global genome nucleotide excision repair (GG-NER) > UV-damaged DNA-binding protein (UV-DDB) heterodimer
Species: Setaria italica
Database: MapMan bin assignment (PLAZA 5.0)
Identifier: 14.6.1.3
Parent bin: DNA damage response > nucleotide excision repair (NER) > global genome nucleotide excision repair (GG-NER)
Child terms with annotated genes: DNA damage response > nucleotide excision repair (NER) > global genome nucleotide excision repair (GG-NER) > UV-damaged DNA-binding protein (UV-DDB) heterodimer > ubiquitination complex adapter component DDB1 (1); DNA damage response > nucleotide excision repair (NER) > global genome nucleotide excision repair (GG-NER) > UV-damaged DNA-binding protein (UV-DDB) heterodimer > component DDB2 (1)

DNA damage response > nucleotide excision repair (NER) > global genome nucleotide excision repair (GG-NER) > UV-damaged DNA-binding protein (UV-DDB) heterodimer > ubiquitination complex adapter component DDB1 (1):
Seita.3G122300

DNA damage response > nucleotide excision repair (NER) > global genome nucleotide excision repair (GG-NER) > UV-damaged DNA-binding protein (UV-DDB) heterodimer > component DDB2 (1):
Seita.5G097300
